Phosphatidylglycerol biosynthesis in Verticillium dahliae VdLs.17

Class: Phospholipid metabolism. Proteins placed by automatic annotation (unreviewed entries).

Sub-pathway: phosphatidylglycerol from CDP-diacylglycerol
Step 1 of 2: CDP-diacylglycerol--glycerol-3-phosphate 1-phosphatidyltransferase (EC 2.7.8.5). Genes: VDAG_09271 (G2XGI9)
  a CDP-1,2-diacyl-sn-glycerol + sn-glycerol 3-phosphate = a 1,2-diacyl-sn-glycero-3-phospho-(1'-sn-glycero-3'-phosphate) + CMP + H(+) [RHEA:12593]
